FMN biosynthesis in Parageobacillus thermantarcticus

Class: Cofactor biosynthesis. Proteins placed by automatic annotation (unreviewed entries).

Sub-pathway: FMN from riboflavin (ATP route)
Step 1 of 1: riboflavin kinase (EC 2.7.1.26); FAD synthase (EC 2.7.7.2). Genes: SAMN05192569_100373 (A0A1I0SQ41)
  riboflavin + ATP = FMN + ADP + H(+) [RHEA:14357]
  FMN + ATP + H(+) = FAD + diphosphate [RHEA:17237]
